L-cysteine biosynthesis in Salibacterium salarium

Class: Amino-acid biosynthesis. Proteins placed by automatic annotation (unreviewed entries).

Sub-pathway: L-cysteine from L-serine
Step 1 of 2: serine O-acetyltransferase (EC 2.3.1.30). Genes: cysE (D7Z54_31230, A0A3R9PXY1), cysE (D7Z54_29640, A0A3R9PYF1)
  L-serine + acetyl-CoA = O-acetyl-L-serine + CoA [RHEA:24560]
Step 2 of 2: cysteine synthase (EC 2.5.1.47). Genes: cysK (D7Z54_12765, A0A3R9P8U0), cysK (D7Z54_28115, A0A3R9PG85), cysK (D7Z54_06600, A0A3R9WV97), cysK (D7Z54_31835, A0A428MT58)
  O-acetyl-L-serine + hydrogen sulfide = L-cysteine + acetate [RHEA:14829]
